Alternate Carbon Metabolism in Jannaschia donghaensis CECT 7802
Subsystem of EMBL GEMs Jannaschia donghaensis CECT 7802, a genome-scale metabolic model of Jannaschia donghaensis CECT 7802. It holds 96 reactions and 82 genes.
The model file names no subsystems; reactions are grouped by the subsystem or pathway that their identifiers have in BiGG, VMH, KEGG or MetaCyc, so a group may be only a fragment of its pathway.

- H+ + Nicotinamide adenine dinucleotide - reduced + 2-Dehydro-D-gluconate -> D-Gluconate + Nicotinamide adenine dinucleotide in the cytosol. 2-dehydro-D-gluconate reductase (NADH), encoded by WP_055087229.1.
- 5-Dehydro-D-gluconate + H+ + Nicotinamide adenine dinucleotide phosphate - reduced <-> D-Gluconate + Nicotinamide adenine dinucleotide phosphate in the cytosol. 5-dehydro-D-gluconate reductase (EC 1.1.1.69), encoded by WP_055086940.1.
- ATP + D-Gluconate -> 6-Phospho-D-gluconate + ADP + H+ in the cytosol. Gluconokinase (EC 2.7.1.12), encoded by WP_055087296.1.
- H+ + Nicotinamide adenine dinucleotide phosphate - reduced + 2-Dehydro-D-gluconate -> D-Gluconate + Nicotinamide adenine dinucleotide phosphate in the cytosol. 2-dehydro-D-gluconate reductase (NADPH) (EC 1.1.1.215), encoded by WP_055087229.1.
- D-Ribulose 5-phosphate <-> D-Arabinose 5-phosphate in the cytosol. Arabinose-5-phosphate isomerase (EC 5.3.1.13), encoded by WP_055081677.1 or WP_055083876.1.
- N-acetylmuramate 6-phosphate + H2O -> N-Acetyl-D-glucosamine 6-phosphate + D-Lactate in the cytosol. N-acetylmuramate 6-phosphate hydrolase (EC 4.2.1.126), no gene assigned.
- D-Glyceraldehyde + H+ + Nicotinamide adenine dinucleotide - reduced <-> Glycerol + Nicotinamide adenine dinucleotide in the cytosol. Alcohol dehydrogenase (glycerol) (EC 1.1.1.72), encoded by WP_055083754.1.
- ATP + Glycerol -> ADP + Glycerol 3-phosphate + H+ in the cytosol. Glycerol kinase (EC 2.7.1.30), encoded by WP_055082225.1.
- Glycerol 3-phosphate + Nicotinamide adenine dinucleotide phosphate <-> Dihydroxyacetone phosphate + H+ + Nicotinamide adenine dinucleotide phosphate - reduced in the cytosol. Glycerol-3-phosphate dehydrogenase (NADP) (EC 1.1.1.94), encoded by WP_055084432.1.
- D-Tagatose 1,6-biphosphate <-> Dihydroxyacetone phosphate + Glyceraldehyde 3-phosphate in the cytosol. Tagatose-bisphosphate aldolase (EC 4.1.2.40), encoded by WP_055081856.1.
- 2-Dehydro-3-deoxy-D-galactonate 6-phosphate <-> Glyceraldehyde 3-phosphate + Pyruvate in the cytosol. 2-dehydro-3-deoxy-6-phosphogalactonate aldolase (EC 4.1.2.55), encoded by WP_055081832.1.
- Methylisocitrate <-> Pyruvate + Succinate in the cytosol. Methylisocitrate lyase (EC 4.1.3.30), encoded by WP_055086242.1.
- H2O + Nicotinamide adenine dinucleotide phosphate + Propanal -> 2 H+ + Nicotinamide adenine dinucleotide phosphate - reduced + Propionate (n-C3:0) in the cytosol. Aldehyde dehydrogenase (propanal, NADP), encoded by WP_055084546.1.
- ATP + Coenzyme A + Propionate (n-C3:0) -> ADP + Phosphate + Propanoyl-CoA in the cytosol. Acetate-CoA ligase (ADP-forming) (EC 6.2.1.13), encoded by WP_055082669.1.
- H2O + Oxaloacetate + Propanoyl-CoA -> 2-Methylcitrate + Coenzyme A + H+ in the cytosol. 2-methylcitrate synthase (EC 2.3.3.5), no gene assigned.
- 2-Methylcitrate -> Cis-2-Methylaconitate + H2O in the cytosol. 2-methylcitrate dehydratase (EC 4.2.1.79), no gene assigned.
- Cis-2-Methylaconitate + H2O <-> Methylisocitrate in the cytosol. 2-methylisocitrate dehydratase (EC 4.2.1.99), encoded by WP_055085729.1.
- Phosphate + Propanoyl-CoA -> Coenzyme A + Propanoyl phosphate in the cytosol. Phosphate acetyltransferase (EC 2.3.1.8), encoded by WP_055086043.1.
- ADP + Propanoyl phosphate <-> ATP + Propionate (n-C3:0) in the cytosol. Propionate kinase (EC 2.7.2.15), encoded by WP_083480956.1.
- Butanal + H2O + Nicotinamide adenine dinucleotide -> Butyrate (n-C4:0) + 2 H+ + Nicotinamide adenine dinucleotide - reduced in the cytosol. Aldehyde dehydrogenase (butanal, NAD), encoded by WP_055084546.1.
- Butanal + H2O + Ferredoxin (oxidized form 4:2) <-> Butyrate (n-C4:0) + 3 H+ + Ferredoxin (reduced form 4:2) in the cytosol. Butyraldehyde:ferredoxin oxidoreductase, no gene assigned.
- Allantoate + 2 H+ + 2 H2O -> CO2 + 2 Ammonium + (-)-Ureidoglycolate in the cytosol. Allantoate amidohydrolase (EC 3.5.3.9), no gene assigned.
- D-Altronate -> 2-Dehydro-3-deoxy-D-gluconate + H2O in the cytosol. Altronate hydrolase (EC 4.2.1.7), encoded by WP_055085833.1.
- 2-Dehydro-3-deoxy-D-gluconate + ATP -> 2-Dehydro-3-deoxy-D-gluconate 6-phosphate + ADP + H+ in the cytosol. 2-dehydro-3-deoxygluconokinase (EC 2.7.1.45), encoded by WP_055083695.1.
- D Arabinose <-> D-Ribulose in the cytosol. L-fucose isomerase (EC 5.3.1.3), encoded by WP_055084753.1.
- L-Arginine + H2O -> L-Citrulline + Ammonium in the cytosol. Arginine deiminase (EC 3.5.3.6), encoded by WP_055085790.1.
- H2O + Cyclic diguanosine monophosphate -> H+ + 5-Phosphoguanylyl(3->5)guanosine in the cytosol. 3,5-cyclic-nucleotide phosphodiesterase, encoded by WP_055085197.1 or WP_055085802.1 or WP_055086376.1 or WP_055086827.1 or WP_083481092.1.
- Cytidine + H2O -> Cytosine + D-Ribose in the cytosol. Cytidine hydrolase (EC 3.2.2.8), encoded by WP_055086159.1.
- ATP + D-Ribose -> ADP + H+ + Alpha-D-Ribose 5-phosphate in the cytosol. Ribokinase (EC 2.7.1.15), encoded by WP_055081855.1 or WP_055082283.1.
- Alpha-D-Ribose 1-phosphate <-> Alpha-D-Ribose 5-phosphate in the cytosol. Phosphopentomutase (EC 5.4.2, 5.4.2.2, 5.4.2.7), encoded by WP_055084122.1 or WP_055086856.1.
- 2,4-Dihydroxyhept-2-enedioate -> Pyruvate + Succinic semialdehyde in the cytosol. 2,4-dihydroxyhept-2-ene-1,7-dioic acid aldolase (EC 4.1.2.52), encoded by WP_055086769.1.
- ATP + Deoxyribose -> 2-Deoxy-D-ribose 5-phosphate + ADP + H+ in the cytosol. Deoxyribokinase (EC 2.7.1.15), encoded by WP_055081855.1.
- 2-Deoxy-D-ribose 5-phosphate -> Acetaldehyde + Glyceraldehyde 3-phosphate in the cytosol. Deoxyribose-phosphate aldolase (EC 4.1.2.4), encoded by WP_055084547.1.
- Acetaldehyde + H2O + Nicotinamide adenine dinucleotide -> Acetate + 2 H+ + Nicotinamide adenine dinucleotide - reduced in the cytosol. Aldehyde dehydrogenase (acetaldehyde, NAD) (EC 1.2.1.5), encoded by WP_055082211.1 or WP_055084546.1.
- Acetaldehyde + H2O + Nicotinamide adenine dinucleotide phosphate -> Acetate + 2 H+ + Nicotinamide adenine dinucleotide phosphate - reduced in the cytosol. Aldehyde dehydrogenase (acetaldehyde, NADP) (EC 1.2.1.5), encoded by WP_055082211.1 or WP_055084546.1.
- 2-Deoxy-D-ribose 1-phosphate <-> 2-Deoxy-D-ribose 5-phosphate in the cytosol. Phosphopentomutase 2 (deoxyribose) (EC 5.4.2.7), encoded by WP_055086856.1.
- D-Galactarate -> 5-Dehydro-4-deoxy-D-glucarate + H2O in the cytosol. Galactarate dehydratase (EC 4.2.1.42), encoded by WP_055085833.1.
- 5-Dehydro-4-deoxy-D-glucarate -> 2-Hydroxy-3-oxopropanoate + Pyruvate in the cytosol. 5-dehydro-4-deoxyglucarate aldolase (EC 4.1.2.20), encoded by WP_055084112.1 or WP_055086769.1.
- Hydroxypyruvate <-> 2-Hydroxy-3-oxopropanoate in the cytosol. Hydroxypyruvate isomerase (EC 5.3.1.22), encoded by WP_055083960.1.
- 2-Hydroxy-3-oxopropanoate + H+ + Nicotinamide adenine dinucleotide - reduced <-> (R)-Glycerate + Nicotinamide adenine dinucleotide in the cytosol. Tartronate semialdehyde reductase (EC 1.1.1.60), encoded by WP_055085826.1 or WP_055085842.1.
- D-Galactonate -> 2-Dehydro-3-deoxy-D-galactonate + H2O in the cytosol. Galactonate dehydratase (EC 4.2.1.6), encoded by WP_055081832.1 or WP_055083684.1.
- 2-Dehydro-3-deoxy-D-galactonate + ATP -> 2-Dehydro-3-deoxy-D-galactonate 6-phosphate + ADP + H+ in the cytosol. 2-dehydro-3-deoxygalactonokinase (EC 2.7.1.58), encoded by WP_055081833.1.
- H2O + Melibiose -> D-Galactose + D-Glucose in the cytosol. A-galactosidase (melibiose) (EC 3.2.1.22), encoded by WP_055081835.1.
- ATP + D-Galactose <-> ADP + Alpha-D-Galactose 1-phosphate + H+ in the cytosol. Galactokinase (EC 2.7.1.6), no gene assigned.
- D-Glucose <-> D-Fructose in the cytosol. Xylose isomerase (EC 5.3.1.5), encoded by WP_055083377.1.
- ATP + D-Fructose -> ADP + D-Fructose 6-phosphate + H+ in the cytosol. Hexokinase (D-fructose:ATP) (EC 2.7.1.4), encoded by WP_055085436.1.
- D-Mannose 6-phosphate <-> D-Fructose 6-phosphate in the cytosol. Mannose-6-phosphate isomerase (EC 5.3.1.8), no gene assigned.
- D-Glucuronate <-> D-Fructuronate in the cytosol. Glucuronate isomerase (D-glucuronate) (EC 5.3.1.12), encoded by WP_055083703.1.
- D-Mannonate + Nicotinamide adenine dinucleotide <-> D-Fructuronate + H+ + Nicotinamide adenine dinucleotide - reduced in the cytosol. Mannonate oxidoreductase (EC 1.1.1.57), encoded by WP_055083697.1.
- D-Galacturonate <-> D-Tagaturonate in the cytosol. Glucuronate isomerase (D-galacturonate) (EC 5.3.1.12), encoded by WP_055083703.1.
- D-Altronate + Nicotinamide adenine dinucleotide <-> H+ + Nicotinamide adenine dinucleotide - reduced + D-Tagaturonate in the cytosol. Tagaturonate reductase (EC 1.1.1.58), no gene assigned.
- H+ + Hydroxypyruvate + Nicotinamide adenine dinucleotide - reduced -> (R)-Glycerate + Nicotinamide adenine dinucleotide in the cytosol. Hydroxypyruvate reductase (NADH) (EC 1.1.1.81), encoded by WP_055081859.1 or WP_055081928.1 or WP_055082581.1 or WP_055084201.1 or WP_055087229.1.
- H+ + Hydroxypyruvate + Nicotinamide adenine dinucleotide phosphate - reduced -> (R)-Glycerate + Nicotinamide adenine dinucleotide phosphate in the cytosol. Hydroxypyruvate reductase (NADPH) (EC 1.1.1.81), encoded by WP_055082581.1 or WP_055087229.1.
- 5-Dehydro-D-gluconate + H+ + Nicotinamide adenine dinucleotide - reduced <-> L-Idonate + Nicotinamide adenine dinucleotide in the cytosol. L-idonate 5-dehydrogenase (EC 1.1.1.366), encoded by WP_083481266.1.
- 5-Dehydro-D-gluconate + H+ + Nicotinamide adenine dinucleotide phosphate - reduced -> L-Idonate + Nicotinamide adenine dinucleotide phosphate in the cytosol. L-indonate 5-dehydrogenase (NADP) (EC 1.1.1.264), encoded by WP_083481266.1.
- Myo-Inositol + Nicotinamide adenine dinucleotide phosphate <-> H+ + Nicotinamide adenine dinucleotide phosphate - reduced + 2-Inosose in the cytosol. Ketoinositol reductase, encoded by WP_055081858.1.
- H2O + Lactose -> D-Galactose + D-Glucose in the cytosol. B-galactosidase (EC 3.2.1.23), encoded by WP_055081830.1.
- H2O + L-Lactaldehyde + Nicotinamide adenine dinucleotide -> 2 H+ + L-Lactate + Nicotinamide adenine dinucleotide - reduced in the cytosol. Lactaldehyde dehydrogenase (EC 1.2.1.22), encoded by WP_055082211.1 or WP_055083754.1 or WP_055084546.1.
- H+ + L-Lactaldehyde + Nicotinamide adenine dinucleotide - reduced <-> (S)-Propane-1,2-diol + Nicotinamide adenine dinucleotide in the cytosol. Lacaldehyde reductase (S-propane-1,2-diol forming) (EC 1.1.1.77), no gene assigned.
- D-Malate + Nicotinamide adenine dinucleotide -> CO2 + Nicotinamide adenine dinucleotide - reduced + Pyruvate in the cytosol. Malate decarboxylating oxidoreductase (decarboxylating) (EC 1.1.1.83), encoded by WP_055085545.1.
- H2O + Maltoheptaose -> D-Glucose + Maltohexaose in the cytosol. Maltodextrin glucosidase (maltoheptaose) (EC 3.2.1.20), encoded by WP_055086362.1.
- H2O + Maltohexaose -> D-Glucose + Maltopentaose in the cytosol. Maltodextrin glucosidase (maltohexaose) (EC 3.2.1.20), encoded by WP_055086362.1.
- H2O + Maltopentaose -> D-Glucose + Maltotetraose in the cytosol. Maltodextrin glucosidase (maltopentaose) (EC 3.2.1.74), encoded by WP_055086362.1.
- H2O + Maltotetraose -> D-Glucose + Maltotriose in the cytosol. Maltodextrin glucosidase (maltotetraose), encoded by WP_055086362.1.
- H2O + Maltotriose -> D-Glucose + Maltose in the cytosol. Maltodextrin glucosidase (maltotriose) (EC 3.2.1.20), encoded by WP_055086362.1.
- Trehalose <-> Maltose in the cytosol. Maltose trehalose isomerase (EC 5.4.99.16), no gene assigned.
- Succinyl-CoA -> (S)-Methylmalonyl-CoA in the cytosol. Methylmalonyl-CoA mutase, encoded by WP_055087038.1.
- H+ + (S)-Methylmalonyl-CoA -> CO2 + Propanoyl-CoA in the cytosol. Methylmalonyl-CoA decarboxylase (EC 4.1.1.9), no gene assigned.
- (R)-Methylmalonyl-CoA <-> (S)-Methylmalonyl-CoA in the cytosol. Methylmalonyl-CoA epimerase (EC 5.1.99.1), encoded by WP_055081868.1.
- Succinyl-CoA -> (R)-Methylmalonyl-CoA in the cytosol. Methylmalonyl-CoA mutase (EC 5.4.99.2), encoded by WP_055087038.1.
- D-Mannonate -> 2-Dehydro-3-deoxy-D-gluconate + H2O in the cytosol. D-mannonate hydrolyase (EC 4.2.1.8), encoded by WP_055082285.1.
- ATP + Coenzyme A + Phenylacetic acid -> AMP + Phenylacetyl-CoA + Diphosphate in the cytosol. Phenylacetate-CoA ligase (EC 6.2.1.30), encoded by WP_055084228.1.
- ATP + D-Tagatose 6-phosphate -> ADP + H+ + D-Tagatose 1,6-biphosphate in the cytosol. Phosphofructokinase (EC 2.7.1.56), no gene assigned.
- 2-Phosphoglycolate + H2O -> Glycolate + Phosphate in the cytosol. Phosphoglycolate phosphatase (EC 3.1.3.18), encoded by WP_055085396.1 or WP_055085735.1 or WP_083480972.1 or WP_083481226.1.
- Glycolate + Ubiquinone-8 -> Glyoxylate + Ubiquinol-8 in the cytosol. Glycolate oxidase, encoded by WP_055082403.1 and WP_083480980.1 and WP_083480981.1.
- Glycolate + Menaquinone 8 -> Glyoxylate + Menaquinol 8 in the cytosol. Glycolate oxidase, encoded by WP_055082403.1 and WP_083480980.1 and WP_083480981.1.
- 2-Demethylmenaquinone 8 + Glycolate -> 2-Demethylmenaquinol 8 + Glyoxylate in the cytosol. Glycolate oxidase, encoded by WP_055082403.1 and WP_083480980.1 and WP_083480981.1.
- D-Glucose 1-phosphate <-> D-Glucose 6-phosphate in the cytosol. Phosphoglucomutase (EC 5.4.2.5), encoded by WP_055083787.1.
- D-Glucose 6-phosphate + UDPglucose -> H+ + Alpha,alpha'-Trehalose 6-phosphate + UDP in the cytosol. Alpha,alpha-trehalose-phosphate synthase (UDP-forming) (EC 2.4.1.15), encoded by WP_055081809.1.
- H2O + Alpha,alpha'-Trehalose 6-phosphate -> D-Glucose 6-phosphate + D-Glucose in the cytosol. Trehalose-6-phosphate hydrolase (EC 3.2.1.93), encoded by WP_055084124.1 or WP_055086362.1.
- H2O + Alpha,alpha'-Trehalose 6-phosphate -> Phosphate + Trehalose in the cytosol. Trehalose-phosphatase (EC 3.1.3.12), encoded by WP_055081809.1 or WP_083480956.1.
- D-Mannose 1-phosphate <-> D-Mannose 6-phosphate in the cytosol. Phosphomannomutase (EC 5.4.2.8), encoded by WP_055085459.1 or WP_055085686.1.
- H2O + D-Mannose 6-phosphate -> D-Mannose + Phosphate in the cytosol. Mannose 6-phosphate phosphatase, encoded by WP_055086289.1.
- ATP + D-Mannose -> ADP + H+ + D-Mannose 6-phosphate in the cytosol. Hexokinase (D-mannose:ATP) (EC 2.7.1.7), no gene assigned.
- H2O + Sucrose -> D-Fructose + D-Glucose in the cytosol. Sucrose hydrolyzing enzyme (EC 3.2.1.48), encoded by WP_055086362.1.
- 2-Oxoglutarate + O2 + Taurine -> Aminoacetaldehyde + CO2 + H+ + Sulfite + Succinate in the cytosol. Taurine dioxygenase (EC 1.14.11.17), encoded by WP_055084971.1.
- UDPglucose <-> UDPgalactose in the cytosol. UDPglucose 4-epimerase (EC 5.1.3.2), encoded by WP_055083841.1 or WP_055084288.1 or WP_055085718.1 or WP_055086276.1 or WP_083481106.1.
- H2O + Uridine -> D-Ribose + Uracil in the cytosol. Uridine hydrolase (EC 3.2.2.3), encoded by WP_055086159.1.
- D-Xylose <-> D-Xylulose in the cytosol. Xylose isomerase (EC 5.3.1.5), encoded by WP_055083377.1.
- ATP + D-Xylulose -> ADP + H+ + D-Xylulose 5-phosphate in the cytosol. Xylulokinase (EC 2.7.1.17), encoded by WP_055083379.1.
- Formyl-CoA + Oxalate <-> Formate + Oxalyl-CoA in the cytosol. Formyl-CoA Transferase (EC 2.8.3.16), encoded by WP_055086295.1.
- H+ + Oxalyl-CoA -> CO2 + Formyl-CoA in the cytosol. Oxalyl-CoA decarboxylase (EC 4.1.1.8), no gene assigned.
- Gamma-glutamyl-gamma-butyraldehyde + H2O + Nicotinamide adenine dinucleotide phosphate <-> Gamma-glutamyl-gamma aminobutyric acid + 2 H+ + Nicotinamide adenine dinucleotide phosphate - reduced in the cytosol. Gamma-glutamyl-gamma aminobutyric acid dehydrogenase (EC 1.2.1.-), encoded by WP_055082211.1.
- Gamma-glutamyl-gamma aminobutyric acid + H2O -> 4-Aminobutanoate + L-Glutamate in the cytosol. Gamma-glutamyl-gamma-aminobutyric acid hydrolase (EC 3.5.1.94), encoded by WP_055087230.1.
- ATP + L-Glutamate + Putrescine -> ADP + Gamma-glutamyl-putrescine + H+ + Phosphate in the cytosol. Gamma glutamyl putrescine synthase (EC 6.3.1.11), encoded by WP_055082126.1 or WP_055082974.1.
- Gamma-glutamyl-putrescine + H2O + O2 -> Gamma-glutamyl-gamma-butyraldehyde + Hydrogen peroxide + Ammonium in the cytosol. Gamma glutamyl putrescine oxidase, encoded by WP_055082121.1.

Genes: WP_055087229.1, WP_055086940.1, WP_055081677.1, WP_055083876.1, WP_055082669.1, WP_055083754.1, WP_055082211.1, WP_055084546.1, WP_055085833.1, WP_055084753.1, WP_055085790.1, WP_055085197.1, WP_055085802.1, WP_055086376.1, WP_055086827.1, WP_083481092.1, WP_055086159.1, WP_055081833.1, WP_055083695.1, WP_055081832.1, WP_055086769.1, WP_055081855.1, WP_055084547.1, WP_055086295.1, WP_055084432.1, WP_055083684.1, WP_055081835.1, WP_055087230.1, WP_055082121.1, WP_055082126.1, WP_055082974.1, WP_055084112.1, WP_055082403.1, WP_083480980.1, WP_083480981.1, WP_055082225.1, WP_055087296.1, WP_055083703.1, WP_055085436.1, WP_055083960.1, WP_055081859.1, WP_055081928.1, WP_055082581.1, WP_055084201.1, WP_083481266.1, WP_055081858.1, WP_055081830.1, WP_055085545.1, WP_055083697.1, WP_055086242.1, WP_055085729.1, WP_055086362.1, WP_055081868.1, WP_055087038.1, WP_055086289.1, WP_055082285.1, WP_055084228.1, WP_055085396.1, WP_055085735.1, WP_083480972.1, WP_083481226.1, WP_055083787.1, WP_055085459.1, WP_055085686.1, WP_083480956.1, WP_055084122.1, WP_055086856.1, WP_055086043.1, WP_055082283.1, WP_055084971.1, WP_055081856.1, WP_055084124.1, WP_055081809.1, WP_055085826.1, WP_055085842.1, WP_055083841.1, WP_055084288.1, WP_055085718.1, WP_055086276.1, WP_083481106.1, WP_055083377.1, WP_055083379.1